Organism: Spirodela polyrhiza
Source: MapMan bin assignment (MapMan store resource 545)

Catalytic component NAA20 (1):
spipo32g0001400

Auxiliary component NAA25 (1):
spipo29g0016700

MapMan bin: Protein modification > acetylation > NatB N-terminal acetylase complex
Identifier: 18.2.2
Parent bin: Protein modification > acetylation
Child terms with annotated genes: Protein modification > acetylation > NatB N-terminal acetylase complex > catalytic component NAA20 (1); Protein modification > acetylation > NatB N-terminal acetylase complex > auxiliary component NAA25 (1)
